Huntington disease - Ovis canadensis (bighorn sheep)
KEGG pathway ocan05016
Organism: Ovis canadensis (bighorn sheep) (Eukaryotes > Animals > Mammals > Artiodactyla)
Derived from the reference map by orthology, which does not show that the pathway is active here.
Only part of this genome's gene assignments is listed here.
Class: Human Diseases > Neurodegenerative disease

[Interactions and regulation (reference wiring, genes placed by orthology)]
- The complex of RCOR1 + SIN3A + HDAC1/HDAC2 represses expression of BDNF.
- HTT has lost its interaction with the complex of CLTB/CLTC + AP2A1 group (AP2A1, AP2A2, AP2B1, AP2M1, AP2S1).
- HTT activates MAPK8/MAPK9/MAPK10.
- MAPK8/MAPK9/MAPK10 inhibits KIF5B group (KIF5B, KIF5C, KIF5A, KLC3, KLC1, KLC4, KLC2) by phosphorylation.
- CASP8 activates CASP3.
- The complex of CREB1 group (CREB1, CREB3L4, CREB3L1, CREB3, CREB3L2, CREB3L3, CREB5) + HTT + TAF4/TAF4B has lost its interaction with PPARGC1A.
- PPARGC1A has lost its interaction with 138430285 [TFAM], NRF1, SOD1, SOD2 and GPX8 group (GPX8, GPX1, GPX5, GPX6, GPX3, GPX2).
- HTT inhibits STX1A.
- STX1A inhibits CACNA1B.
- The complex of HTT + TP53 induces expression of BAX and BBC3.
- L-Glutamate activates GRM5 and GRIA2/GRIA3/GRIA4.
- GRM5 activates GNAQ.
- GNAQ activates PLCB1 group (PLCB1, PLCB4, PLCB3, PLCB2).
- PLCB1 group activates D-myo-Inositol 1,4,5-trisphosphate.
- D-myo-Inositol 1,4,5-trisphosphate activates ITPR1.
- HTT activates ITPR1.
- HTT inhibits SDHC and CYTB group (CYTB, CYC1, UQCRC2, UQCRH, UQCR10, 138442441 [QCR9]).
- HTT indirectly inhibits KCNJ10.
- The complex of ERN1 + TRAF2 activates MAP3K5.
- MAP3K5 activates MAP2K7.
- MAP2K7 activates MAPK8/MAPK9/MAPK10 by phosphorylation.
- HTT activates MAP3K10.
- HTT inhibits the complex of PSMA6 group (PSMA6, PSMA2, PSMA4, PSMA7, PSMA8, PSMA5, PSMA1, PSMA3, PSMB6, PSMB3, PSMB2, PSMB5, PSMB1, 138445431 [PSMA3]) + PSMC1 group (PSMC1, PSMC6, PSMC3, PSMD2, PSMD3, PSMD12, PSMD11, PSMD6, PSMD14, PSMD8, ADRM1, SEM1).
- MAP3K10 activates MAP2K7 by phosphorylation.
- APAF1 activates CASP9.
- CASP9 activates CASP3.
- MTOR inhibits the complex of ULK1/ULK2 + ATG13 + RB1CC1 + ATG101 by phosphorylation.
- HTT inhibits BECN2/BECN1.
- ATG2B/ATG2A binds WIPI1/WIPI2.
- RB1CC1 activates the complex of BECN2/BECN1 + PIK3R4 + NRBF2 + PIK3C3 + ATG14 by phosphorylation.
- The complex of BECN2/BECN1 + PIK3R4 + NRBF2 + PIK3C3 + ATG14 activates 1-Phosphatidyl-1D-myo-inositol 3-phosphate.
- 1-Phosphatidyl-1D-myo-inositol 3-phosphate activates WIPI1/WIPI2.

[Genes]
- SDHC (138417174): succinate dehydrogenase (ubiquinone) cytochrome b560 subunit [K00236]
- CYTB (11030007): ubiquinol-cytochrome c reductase cytochrome b subunit [K00412]
- CYC1 (138445657): ubiquinol-cytochrome c reductase cytochrome c1 subunit [K00413]
- UQCRC2 (138429132): ubiquinol-cytochrome c reductase core subunit 2 [K00415]
- UQCRH (138440632): ubiquinol-cytochrome c reductase subunit 6 [K00416]
- 138442441: ubiquinol-cytochrome c reductase subunit 9 [K00419]
- UQCR10 (138929777): ubiquinol-cytochrome c reductase subunit 9 [K00419]
- GPX8 (138422007): glutathione peroxidase [K00432; EC 1.11.1.9]
- GPX1 (138424875): glutathione peroxidase [K00432; EC 1.11.1.9]
- GPX5 (138425626): glutathione peroxidase [K00432; EC 1.11.1.9]
- GPX6 (138425629): glutathione peroxidase [K00432; EC 1.11.1.9]
- GPX3 (138441381): glutathione peroxidase [K00432; EC 1.11.1.9]
- GPX2 (138443819): glutathione peroxidase [K00432; EC 1.11.1.9]
- PIK3C3 (138428449): phosphatidylinositol 3-kinase [K00914; EC 2.7.1.137]
- APAF1 (138437572): apoptotic protease-activating factor [K02084]
- ATP8 (11030000): F-type H+-transporting ATPase subunit 8 [K02125]
- ATP6 (11030001): F-type H+-transporting ATPase subunit a [K02126]
- 138427682: F-type H+-transporting ATPase subunit b [K02127]
- ATP5PB (138445734): F-type H+-transporting ATPase subunit b [K02127]
- ATP5MC1 (138415092): F-type H+-transporting ATPase subunit c [K02128]
- ATP5MC3 (138433851): F-type H+-transporting ATPase subunit c [K02128]
- 138441503: F-type H+-transporting ATPase subunit c [K02128]
- ATP5F1A (138428268): F-type H+-transporting ATPase subunit alpha [K02132]
- ATP5F1B (138437505): F-type H+-transporting ATPase subunit beta [K02133; EC 7.1.2.2]
- ATP5F1E (138929739): F-type H+-transporting ATPase subunit epsilon [K02135]
- 138929817: F-type H+-transporting ATPase subunit epsilon [K02135]
- ATP5F1C (138417322): F-type H+-transporting ATPase subunit gamma [K02136]
- ATP5PO (138417875): F-type H+-transporting ATPase subunit O [K02137]
- ATP5PD (138414551): F-type H+-transporting ATPase subunit d [K02138]
- BAX (138419063): apoptosis regulator BAX [K02159]
- CASP3 (138431063): caspase 3 [K02187; EC 3.4.22.56]
- COX1 (11029998): cytochrome c oxidase subunit 1 [K02256; EC 7.1.1.9]
- COX3 (11030002): cytochrome c oxidase subunit 3 [K02262]
- COX4I1 (138419703): cytochrome c oxidase subunit 4 [K02263]
- COX5A (138423825): cytochrome c oxidase subunit 5a [K02264]
- 138433577: cytochrome c oxidase subunit 5b [K02265]
- COX5B (138437146): cytochrome c oxidase subunit 5b [K02265]
- COX6A1 (138422749): cytochrome c oxidase subunit 6a [K02266]
- COX6A2 (138428654): cytochrome c oxidase subunit 6a [K02266]
- COX6B1 (138418803): cytochrome c oxidase subunit 6b [K02267]
- COX6B2 (138419499): cytochrome c oxidase subunit 6b [K02267]
- COX7A1 (138418805): cytochrome c oxidase subunit 7a [K02270]
- COX7A2L (138437010): cytochrome c oxidase subunit 7a [K02270]
- COX7A2 (138444704): cytochrome c oxidase subunit 7a [K02270]
- 138432744: cytochrome c oxidase subunit 7b [K02271]
- COX7B2 (138442902): cytochrome c oxidase subunit 7b [K02271]
- COX7B (138931098): cytochrome c oxidase subunit 7b [K02271]
- 138422960: cytochrome c oxidase subunit 7c [K02272]
- COX7C (138440491): cytochrome c oxidase subunit 7c [K02272]
- COX8C (138423421): cytochrome c oxidase subunit 8 [K02273]
- 138426599: cytochrome c oxidase subunit 8 [K02273]
- COX8A (138929802): cytochrome c oxidase subunit 8 [K02273]
- 138929804: cytochrome c oxidase subunit 8 [K02273]
- PSMA1 (138420816): 20S proteasome subunit alpha 6 [K02725; EC 3.4.25.1]
- PSMA2 (138439430): 20S proteasome subunit alpha 2 [K02726; EC 3.4.25.1]
- PSMA3 (138443761): 20S proteasome subunit alpha 7 [K02727; EC 3.4.25.1]
- 138445431: 20S proteasome subunit alpha 7 [K02727; EC 3.4.25.1]
- PSMA4 (138423784): 20S proteasome subunit alpha 3 [K02728; EC 3.4.25.1]
- PSMA5 (138431980): 20S proteasome subunit alpha 5 [K02729; EC 3.4.25.1]
- PSMA6 (138423147): 20S proteasome subunit alpha 1 [K02730; EC 3.4.25.1]
- PSMA7 (138417084): 20S proteasome subunit alpha 4 [K02731; EC 3.4.25.1]
- PSMA8 (138428455): 20S proteasome subunit alpha 4 [K02731; EC 3.4.25.1]
- PSMB1 (138445436): 20S proteasome subunit beta 6 [K02732; EC 3.4.25.1]
- PSMB2 (138416449): 20S proteasome subunit beta 4 [K02734; EC 3.4.25.1]
- PSMB3 (138415142): 20S proteasome subunit beta 3 [K02735; EC 3.4.25.1]
- PSMB5 (138443411): 20S proteasome subunit beta 5 [K02737; EC 3.4.25.1]
- PSMB6 (138414934): 20S proteasome subunit beta 1 [K02738; EC 3.4.25.1]
- POLR2A (138447455): DNA-directed RNA polymerase II subunit RPB1 [K03006; EC 2.7.7.6]
- POLR2L (138929798): DNA-directed RNA polymerases I, II, and III subunit RPABC5 [K03007]
- POLR2J (138429591): DNA-directed RNA polymerase II subunit RPB11 [K03008]
- POLR2K (138445939): DNA-directed RNA polymerases I, II, and III subunit RPABC4 [K03009]
- POLR2E (138441261): DNA-directed RNA polymerases I, II, and III subunit RPABC1 [K03013]
- POLR2H (138434991): DNA-directed RNA polymerases I, II, and III subunit RPABC3 [K03016]
- PSMD2 (138435058): 26S proteasome regulatory subunit N1 [K03028]
- PSMD14 (138432798): 26S proteasome regulatory subunit N11 [K03030]
- PSMD8 (138418833): 26S proteasome regulatory subunit N12 [K03031]
- PSMD3 (138415174): 26S proteasome regulatory subunit N3 [K03033]
- PSMD12 (138415304): 26S proteasome regulatory subunit N5 [K03035]
- PSMD11 (138447242): 26S proteasome regulatory subunit N6 [K03036]
- PSMD6 (138424592): 26S proteasome regulatory subunit N7 [K03037]
- PSMC1 (138443232): 26S proteasome regulatory subunit 4 isoform X1 [K03062]
- PSMC6 (138443304): 26S proteasome regulatory subunit T4 [K03064]
- PSMC3 (138420712): 26S proteasome regulatory subunit T5 [K03065]
- TBPL2 (138444230): transcription initiation factor TFIID TATA-box-binding protein [K03120]
- TBPL1 (138444872): transcription initiation factor TFIID TATA-box-binding protein [K03120]
- TBP (138445438): transcription initiation factor TFIID TATA-box-binding protein [K03120]
- TAF4 (138417088): transcription initiation factor TFIID subunit 4 [K03129]
- TAF4B (138428453): transcription initiation factor TFIID subunit 4 [K03129]
- TRAF2 (138435304): TNF receptor-associated factor 2 [K03173; EC 2.3.2.27]
- ND1 (11029996): NADH-ubiquinone oxidoreductase chain 1 [K03878; EC 7.1.1.2]
- ND3 (11030003): NADH-ubiquinone oxidoreductase chain 3 [K03880; EC 7.1.1.2]
- ND4 (11030005): NADH-ubiquinone oxidoreductase chain 4 [K03881; EC 7.1.1.2]
- ND6 (11030008): NADH-ubiquinone oxidoreductase chain 6 [K03884; EC 7.1.1.2]
- NDUFS1 (138434145): NADH dehydrogenase (ubiquinone) Fe-S protein 1 [K03934; EC 7.1.1.2]
- NDUFS4 (138422015): NADH dehydrogenase (ubiquinone) Fe-S protein 4 [K03937]
- NDUFS5 (138438875): NADH dehydrogenase (ubiquinone) Fe-S protein 5 [K03938]
- NDUFS8 (138426768): NADH dehydrogenase (ubiquinone) Fe-S protein 8 [K03941; EC 7.1.1.2]
- NDUFV1 (138426547): NADH dehydrogenase (ubiquinone) flavoprotein 1 [K03942; EC 7.1.1.2]
- NDUFV2 (138428212): NADH dehydrogenase (ubiquinone) flavoprotein 2 [K03943; EC 7.1.1.2]
- NDUFA2 (138441379): NADH dehydrogenase (ubiquinone) 1 alpha subcomplex subunit 2 [K03946]
- 138418706: NADH dehydrogenase (ubiquinone) 1 alpha subcomplex subunit 5 [K03949]
- NDUFA5 (138438900): NADH dehydrogenase (ubiquinone) 1 alpha subcomplex subunit 5 [K03949]
- NDUFA8 (138436647): NADH dehydrogenase (ubiquinone) 1 alpha subcomplex subunit 8 [K03952]
- NDUFA9 (138436024): NADH dehydrogenase (ubiquinone) 1 alpha subcomplex subunit 9 [K03953]
- NDUFAB1 (138429156): NADH dehydrogenase (ubiquinone) 1 alpha/beta subcomplex 1, acyl-carrier protein [K03955]
- NDUFB2 (138439566): NADH dehydrogenase (ubiquinone) 1 beta subcomplex subunit 2 [K03958]
- NDUFB3 (138434110): NADH dehydrogenase (ubiquinone) 1 beta subcomplex subunit 3 [K03959]
- NDUFB5 (138435279): NADH dehydrogenase (ubiquinone) 1 beta subcomplex subunit 5 [K03961]
- NDUFB8 (138427496): NADH dehydrogenase (ubiquinone) 1 beta subcomplex subunit 8 [K03964]
- NDUFB10 (138429241): NADH dehydrogenase (ubiquinone) 1 beta subcomplex subunit 10 [K03966]
- 138421874: NADH dehydrogenase (ubiquinone) 1 subunit C1 [K03967]
- BDNF (138420552): brain-derived neurotrophic factor [K04355]
- CASP8 (138434119): caspase 8 [K04398; EC 3.4.22.61]
- CASP9 (138416571): caspase 9 [K04399; EC 3.4.22.62]
- MAP3K10 (138418861): mitogen-activated protein kinase kinase kinase 10 [K04418; EC 2.7.11.25]
- MAP3K5 (138444875): mitogen-activated protein kinase kinase kinase 5 [K04426; EC 2.7.11.25]
- MAP2K7 (138440220): mitogen-activated protein kinase kinase 7 [K04431; EC 2.7.12.2]
- MAPK8 (138430308): mitogen-activated protein kinase 8/9/10 (c-Jun N-terminal kinase) [K04440; EC 2.7.11.24]
- MAPK9 (138440071): mitogen-activated protein kinase 8/9/10 (c-Jun N-terminal kinase) [K04440; EC 2.7.11.24]
- MAPK10 (138442181): mitogen-activated protein kinase 8/9/10 (c-Jun N-terminal kinase) [K04440; EC 2.7.11.24]
- TP53 (138447469): tumor protein p53 [K04451]
- CREBBP (138429303): E1A/CREB-binding protein [K04498; EC 2.3.1.48]
- EP300 (138437944): E1A/CREB-binding protein [K04498; EC 2.3.1.48]
- HTT (138442773): huntingtin [K04533]
- STX1A (138429576): syntaxin 1A [K04560]
- SOD2 (138445047): superoxide dismutase, Fe-Mn family [K04564; EC 1.15.1.1]
- SOD1 (138418312): superoxide dismutase, Cu-Zn family [K04565; EC 1.15.1.1]
- GRM5 (138426356): metabotropic glutamate receptor 5 [K04604]
- GNAQ (138433510): guanine nucleotide-binding protein G(q) subunit alpha [K04634]
- CLTB (138440306): clathrin light chain B [K04645]
- CLTC (138447176): clathrin heavy chain [K04646]
- SP1 (138435734): transcription factor Sp1 [K04684]
- CACNA1B (138435249): voltage-dependent calcium channel N type alpha-1B [K04849]
- ITPR1 (138424611): inositol 1,4,5-triphosphate receptor type 1 [K04958]
- KCNJ10 (138433930): potassium inwardly-rectifying channel subfamily J member 10 [K05003]
- GRIA2 (138422547): glutamate receptor 2 [K05198]
- GRIA3 (138930473): glutamate receptor 3 [K05199]
- GRIA4 (138421063): glutamate receptor 4 [K05200]
- PLCB1 (138416905): phosphatidylinositol phospholipase C, beta [K05858; EC 3.1.4.11]
- PLCB4 (138416907): phosphatidylinositol phospholipase C, beta [K05858; EC 3.1.4.11]
- PLCB3 (138426985): phosphatidylinositol phospholipase C, beta [K05858; EC 3.1.4.11]
- PLCB2 (138443504): phosphatidylinositol phospholipase C, beta [K05858; EC 3.1.4.11]
- VDAC1 (138441289): voltage-dependent anion channel protein 1 [K05862]
- SLC25A31 (138422418): solute carrier family 25 (mitochondrial adenine nucleotide translocator), member 4/5/6/31 [K05863]
- SLC25A4 (138431080): solute carrier family 25 (mitochondrial adenine nucleotide translocator), member 4/5/6/31 [K05863]
- 138431370: solute carrier family 25 (mitochondrial adenine nucleotide translocator), member 4/5/6/31 [K05863]
- SLC25A5 (138930511): solute carrier family 25 (mitochondrial adenine nucleotide translocator), member 4/5/6/31 [K05863]
- 138930900: solute carrier family 25 (mitochondrial adenine nucleotide translocator), member 4/5/6/31 [K05863]
- CREB1 (138434151): cyclic AMP-responsive element-binding protein 1 [K05870]
- HDAC1 (138434284): histone deacetylase 1/2 [K06067; EC 3.5.1.98]
- HDAC2 (138444719): histone deacetylase 1/2 [K06067; EC 3.5.1.98]
- ADRM1 (138417086): 26S proteasome regulatory subunit N13 [K06691]
- PPARGC1A (138442447): alpha peroxisome proliferator-activated receptor gamma coactivator 1-alpha [K07202]
- MTOR (138416056): serine/threonine-protein kinase mTOR [K07203; EC 2.7.11.1]
- TUBB1 (138417592): tubulin beta [K07375]
- 138418555: tubulin beta [K07375]
- TUBB2B (138425276): tubulin beta [K07375]
- 138425279: tubulin beta [K07375]
- TUBB (138425473): tubulin beta [K07375]
- TUBB6 (138428366): tubulin beta [K07375]
- TUBB4B (138435257): tubulin beta [K07375]
- TUBB4A (138440232): tubulin beta [K07375]
- ULK2 (138414998): serine/threonine-protein kinase ULK2 [K08269; EC 2.7.11.1]
- ATG13 (138420686): autophagy-related protein 13 [K08331]
- PIK3R4 (138428075): phosphoinositide-3-kinase, regulatory subunit 4 [K08333; EC 2.7.11.1]
- BECN2 (138415821): beclin [K08334]
- BECN1 (138447613): beclin [K08334]
- PPARG (138424303): peroxisome proliferator-activated receptor gamma [K08530]
- UCP1 (138422208): solute carrier family 25 (mitochondrial uncoupling protein), member 7 [K08769]
- ERN1 (138414397): serine/threonine-protein kinase/endoribonuclease IRE1 [K08852; EC 2.7.11.1, 3.1.26.-]
- CREB5 (138438823): cyclic AMP-responsive element-binding protein 5 [K09047]
- CREB3L4 (138415003): cyclic AMP-responsive element-binding protein 3 [K09048]
- CREB3L1 (138420682): cyclic AMP-responsive element-binding protein 3 [K09048]
- CREB3 (138433482): cyclic AMP-responsive element-binding protein 3 [K09048]
- CREB3L2 (138439539): cyclic AMP-responsive element-binding protein 3 [K09048]
- CREB3L3 (138440262): cyclic AMP-responsive element-binding protein 3 [K09048]
- BBC3 (138418229): Bcl-2-binding component 3 [K10132]
- KIF5B (138417452): kinesin family member 5 (plus-end-directed kinesin ATPase) [K10396; EC 5.6.1.3]
- KIF5C (138433964): kinesin family member 5 (plus-end-directed kinesin ATPase) [K10396; EC 5.6.1.3]
- KIF5A (138437484): kinesin family member 5 (plus-end-directed kinesin ATPase) [K10396; EC 5.6.1.3]
- KLC3 (138418169): kinesin light chain [K10407]
- KLC1 (138423683): kinesin light chain [K10407]
- KLC4 (138425984): kinesin light chain [K10407]
- KLC2 (138426778): kinesin light chain [K10407]
- DNAH17 (138414485): dynein axonemal heavy chain [K10408]
- DNAH2 (138414953): dynein axonemal heavy chain [K10408]
- 138415814: dynein axonemal heavy chain [K10408]
- DNAH5 (138421705): dynein axonemal heavy chain [K10408]
- DNAH10 (138422567): dynein axonemal heavy chain [K10408]
- DNAH12 (138424172): dynein axonemal heavy chain [K10408]
- DNAH1 (138424342): dynein axonemal heavy chain [K10408]
- DNAH8 (138425857): dynein axonemal heavy chain [K10408]
- DNAH3 (138429128): dynein axonemal heavy chain [K10408]
- DNAH7 (138432846): dynein axonemal heavy chain [K10408]
- DNAH6 (138436844): dynein axonemal heavy chain [K10408]
- DNAH11 (138439198): dynein axonemal heavy chain [K10408]
- DNAH9 (138447526): dynein axonemal heavy chain [K10408]
- DNAL1 (138443885): dynein axonemal light chain 1 [K10411]
- DCTN3 (138432574): dynactin 3 [K10425]
- DCTN4 (138441443): dynactin 4 [K10426]
- DCTN5 (138429161): dynactin 5 [K10427]
- DCTN6 (138430969): dynactin 6 [K10428]
- SEM1 (138439155): 26 proteasome complex subunit DSS1 [K10881]
- DNAI2 (138415429): dynein axonemal intermediate chain 2 [K11143]
- 138424825: NADH dehydrogenase (ubiquinone) 1 beta subcomplex subunit 11 [K11351]
- NDUFB11 (138930292): NADH dehydrogenase (ubiquinone) 1 beta subcomplex subunit 11 [K11351]
- NDUFA12 (138437264): NADH dehydrogenase (ubiquinone) 1 alpha subcomplex subunit 12 [K11352]
- NDUFA13 (138440079): NADH dehydrogenase (ubiquinone) 1 alpha subcomplex subunit 13 [K11353]
- SIN3A (138423516): paired amphipathic helix protein Sin3a [K11644]
- AP2A1 (138419091): AP-2 complex subunit alpha [K11824]
- AP2A2 (138426867): AP-2 complex subunit alpha [K11824]
- AP2B1 (138447220): AP-2 complex subunit beta-1 [K11825]
- AP2M1 (138435177): AP-2 complex subunit mu-1 [K11826]
- AP2S1 (138418216): AP-2 complex subunit sigma-1 [K11827]
- DLG4 (138447489): discs large protein 4 [K11828]
- RCOR1 (138423668): REST corepressor 1 [K11829]
- 138430285: transcription factor A, mitochondrial [K11830]
- NRF1 (138438918): nuclear respiratory factor 1 [K11831]
- VDAC2 (138430187): voltage-dependent anion channel protein 2 [K15040]
- VDAC3 (138430750): voltage-dependent anion channel protein 3 [K15041]
- ACTR1A (138427506): centractin [K16575]
- ACTR1B (138437145): centractin [K16575]
- ACTR10 (138443760): actin-related protein 10 [K16576]
- RB1CC1 (138445763): RB1-inducible coiled-coil protein 1 [K17589]
- ATG14 (138443748): beclin 1-associated autophagy-related key regulator [K17889]
- ATG2B (138423476): autophagy-related protein 2 [K17906]
- ATG2A (138427010): autophagy-related protein 2 [K17906]
- WIPI1 (138414584): autophagy-related protein 18 [K17908]
- WIPI2 (138429318): autophagy-related protein 18 [K17908]
- ATG101 (138435761): autophagy-related protein 101 [K19730]
- NRBF2 (138430059): nuclear receptor-binding factor 2 [K21246]
- ULK1 (138422700): serine/threonine-protein kinase ULK1 [K21357; EC 2.7.11.1]
